Organism: Glaciimonas immobilis. Proteins placed by automatic annotation (unreviewed entries).

Sub-pathway: D-ribose 5-phosphate from D-ribulose 5-phosphate (non-oxidative stage)
Step 1 of 1: ribose-5-phosphate isomerase (EC 5.3.1.6). Genes: rpiA (HNR39_001284, A0A840RMC6)
  aldehydo-D-ribose 5-phosphate = D-ribulose 5-phosphate [RHEA:14657]

Sub-pathway: D-glyceraldehyde 3-phosphate and beta-D-fructose 6-phosphate from D-ribose 5-phosphate and D-xylulose 5-phosphate (non-oxidative stage)
Step 2 of 3: transaldolase (EC 2.2.1.2). Genes: tal (HNR39_001166, A0A840RS82)
  D-sedoheptulose 7-phosphate + D-glyceraldehyde 3-phosphate = D-erythrose 4-phosphate + beta-D-fructose 6-phosphate [RHEA:17053]

Sub-pathway: D-ribulose 5-phosphate from D-glucose 6-phosphate (oxidative stage)
Step 1 of 3: glucose-6-phosphate dehydrogenase (NADP(+)) (EC 1.1.1.49); glucose-6-phosphate dehydrogenase [NAD(P)(+)] (EC 1.1.1.363). Genes: zwf (HNR39_001153, A0A840RQQ9), zwf (HNR39_001147, A0A840RRW3), zwf (HNR39_003803, A0A840RZM3)
  D-glucose 6-phosphate + NADP(+) = 6-phospho-D-glucono-1,5-lactone + NADPH + H(+) [RHEA:15841]
Step 3 of 3: phosphogluconate dehydrogenase (NADP(+)-dependent, decarboxylating) (EC 1.1.1.44). Genes: HNR39_003812 (A0A840RZW6)
  6-phospho-D-gluconate + NADP(+) = D-ribulose 5-phosphate + CO2 + NADPH [RHEA:10116]

Not placed at a step:
Other members. Genes: HNR39_003804 (A0A840RXK5)

Pathway: pentose phosphate pathway (carbohydrate degradation) in Glaciimonas immobilis.
